IMP biosynthesis via de novo pathway in Labilibaculum manganireducens

Class: Purine metabolism. Proteins placed by automatic annotation (unreviewed entries).

Sub-pathway: IMP from 5-formamido-1-(5-phospho-D-ribosyl)imidazole-4-carboxamide
Step 1 of 1: IMP cyclohydrolase (EC 3.5.4.10); phosphoribosylaminoimidazolecarboxamide formyltransferase (EC 2.1.2.3). Genes: purH (BZG01_15400, A0A2N3I073)
  IMP + H2O = 5-formamido-1-(5-phospho-D-ribosyl)imidazole-4-carboxamide [RHEA:18445]
  (6R)-10-formyltetrahydrofolate + 5-amino-1-(5-phospho-beta-D-ribosyl)imidazole-4-carboxamide = 5-formamido-1-(5-phospho-D-ribosyl)imidazole-4-carboxamide + (6S)-5,6,7,8-tetrahydrofolate [RHEA:22192]

Sub-pathway: N(1)-(5-phospho-D-ribosyl)glycinamide from 5-phospho-alpha-D-ribose 1-diphosphate
Step 2 of 2: phosphoribosylamine--glycine ligase (EC 6.3.4.13). Genes: purD (BZG01_12830, A0A2N3I4W8)
  5-phospho-beta-D-ribosylamine + glycine + ATP = N(1)-(5-phospho-beta-D-ribosyl)glycinamide + ADP + phosphate + H(+) [RHEA:17453]

Sub-pathway: N(2)-formyl-N(1)-(5-phospho-D-ribosyl)glycinamide from N(1)-(5-phospho-D-ribosyl)glycinamide (10-formyl THF route)
Step 1 of 1: phosphoribosylglycinamide formyltransferase 1 (EC 2.1.2.2). Genes: purN (BZG01_08670, A0A2N3IA05)
  N(1)-(5-phospho-beta-D-ribosyl)glycinamide + (6R)-10-formyltetrahydrofolate = N(2)-formyl-N(1)-(5-phospho-beta-D-ribosyl)glycinamide + (6S)-5,6,7,8-tetrahydrofolate + H(+) [RHEA:15053]

Sub-pathway: N(2)-formyl-N(1)-(5-phospho-D-ribosyl)glycinamide from N(1)-(5-phospho-D-ribosyl)glycinamide (formate route)
Step 1 of 1: phosphoribosylglycinamide formyltransferase 2 (EC 6.3.1.21). Genes: purT (BZG01_06965, A0A2N3IB13)
  N(1)-(5-phospho-beta-D-ribosyl)glycinamide + formate + ATP = N(2)-formyl-N(1)-(5-phospho-beta-D-ribosyl)glycinamide + ADP + phosphate + H(+) [RHEA:24829]

Sub-pathway: 5-amino-1-(5-phospho-D-ribosyl)imidazole from N(2)-formyl-N(1)-(5-phospho-D-ribosyl)glycinamide
Step 1 of 2: phosphoribosylformylglycinamidine synthase (EC 6.3.5.3). Genes: purL (BZG01_14500, A0A2N3I2Q4), purL (BZG01_05230, A0A2N3ICV3)
  N(2)-formyl-N(1)-(5-phospho-beta-D-ribosyl)glycinamide + L-glutamine + ATP + H2O = 2-formamido-N(1)-(5-O-phospho-beta-D-ribosyl)acetamidine + L-glutamate + ADP + phosphate + H(+) [RHEA:17129]
Step 2 of 2: phosphoribosylformylglycinamidine cyclo-ligase (EC 6.3.3.1). Genes: BZG01_09955 (A0A2N3I941)
  2-formamido-N(1)-(5-O-phospho-beta-D-ribosyl)acetamidine + ATP = 5-amino-1-(5-phospho-beta-D-ribosyl)imidazole + ADP + phosphate + H(+) [RHEA:23032]

Sub-pathway: 5-amino-1-(5-phospho-D-ribosyl)imidazole-4-carboxylate from 5-amino-1-(5-phospho-D-ribosyl)imidazole (N5-CAIR route)
Step 2 of 2: 5-(carboxyamino)imidazole ribonucleotide mutase (EC 5.4.99.18). Genes: purE (BZG01_01380, A0A2N3IFB1)
  5-carboxyamino-1-(5-phospho-D-ribosyl)imidazole + H(+) = 5-amino-1-(5-phospho-D-ribosyl)imidazole-4-carboxylate [RHEA:13193]

Sub-pathway: 5-amino-1-(5-phospho-D-ribosyl)imidazole-4-carboxamide from 5-amino-1-(5-phospho-D-ribosyl)imidazole-4-carboxylate
Step 1 of 2: phosphoribosylaminoimidazolesuccinocarboxamide synthase (EC 6.3.2.6). Genes: purC (BZG01_04530, A0A2N3IDZ9)
  5-amino-1-(5-phospho-D-ribosyl)imidazole-4-carboxylate + L-aspartate + ATP = (2S)-2-[5-amino-1-(5-phospho-beta-D-ribosyl)imidazole-4-carboxamido]succinate + ADP + phosphate + 2 H(+) [RHEA:22628]
Step 2 of 2: adenylosuccinate lyase (EC 4.3.2.2). Genes: BZG01_07970 (A0A2N3IAH6)
  (2S)-2-[5-amino-1-(5-phospho-beta-D-ribosyl)imidazole-4-carboxamido]succinate = 5-amino-1-(5-phospho-beta-D-ribosyl)imidazole-4-carboxamide + fumarate [RHEA:23920]
  N(6)-(1,2-dicarboxyethyl)-AMP = fumarate + AMP [RHEA:16853]

Sub-pathway: formate from 10-formyl-5,6,7,8-tetrahydrofolate
Step 1 of 1: formyltetrahydrofolate deformylase (EC 3.5.1.10). Genes: purU (BZG01_13715, A0A2N3I349)
  (6R)-10-formyltetrahydrofolate + H2O = (6S)-5,6,7,8-tetrahydrofolate + formate + H(+) [RHEA:19833]
